Organism: Zostera marina
Source: MapMan bin assignment (PLAZA 5.0)

Genes assigned to this bin (1):
- Zosma06g07170

MapMan bin: Protein homeostasis > ubiquitin-proteasome system > 26S proteasome > 19S regulatory particle > non-ATPase components > regulatory component RPN12
Identifier: 19.2.5.2.2.11
Parent bin: Protein homeostasis > ubiquitin-proteasome system > 26S proteasome > 19S regulatory particle > non-ATPase components
